UDP-N-acetyl-alpha-D-glucosamine biosynthesis in Candidatus Aramenus sulfurataquae

Class: Nucleotide-sugar biosynthesis. Proteins placed by automatic annotation (unreviewed entries).

Sub-pathway: UDP-N-acetyl-alpha-D-glucosamine from N-acetyl-alpha-D-glucosamine 1-phosphate
Step 1 of 1: UDP-N-acetylglucosamine diphosphorylase (EC 2.7.7.23); glucosamine-1-phosphate N-acetyltransferase (EC 2.3.1.157). Genes: ASUL_04816 (W7KVK0)
  N-acetyl-alpha-D-glucosamine 1-phosphate + UTP + H(+) = UDP-N-acetyl-alpha-D-glucosamine + diphosphate [RHEA:13509]
  alpha-D-glucosamine 1-phosphate + acetyl-CoA = N-acetyl-alpha-D-glucosamine 1-phosphate + CoA + H(+) [RHEA:13725]
